Bacterial secretion system - Pseudoalteromonas carrageenovora
KEGG pathway pcar03070
Organism: Pseudoalteromonas carrageenovora (Prokaryotes > Bacteria > other Gammaproteobacteria > Pseudoalteromonas)
Genes are placed on KEGG's reference pathway by orthology. The organism may not use every step.
Class: Environmental Information Processing > Membrane transport

Gram-negative bacteria secrete a wide range of proteins whose functions include biogenesis of organelles, such as pilli and flagella, nutrient acquisition, virulence, and efflux of drugs and other toxins. Six distinct secretion systems have been shown to mediate protein export through the inner and outer membranes of Gram-negative bacteria. These pathways are highly conserved throughout the Gram-negative bacterial species. In Gram-positive bacteria, secreted proteins are commonly translocated across the single membrane by the Sec pathway or the two-arginine (Tat) pathway.

Genes
  PC2016_2714: Outer membrane channel protein [K12340]
  PC2016_0240: General secretion pathway protein D [K02453]
  PC2016_0239: general secretion pathway protein GspC [K02452]
  PC2016_0242: General secretion pathway protein F [K02455]
  PC2016_0243: general secretion pathway protein GspG [K02456]
  PC2016_0244: General secretion pathway protein H [K02457]
  PC2016_0245: general secretion pathway protein GspI [K02458]
  PC2016_0246: general secretion pathway protein GspJ [K02459]
  PC2016_0247: Type II secretion system protein K [K02460]
  PC2016_0248: general secretion pathway protein GspL [K02461]
  PC2016_0249: Type II secretion system protein M [K02462]
  PC2016_0241: General secretion pathway protein E [K02454; EC 7.4.2.8]
  PC2016_1418: Protein translocase subunit SecD [K03072]
  PC2016_2849: Protein translocase subunit SecD [K03072]
  PC2016_1419: Protein-export membrane protein SecF [K03074]
  PC2016_2848: preprotein translocase subunit SecF [K03074]
  PC2016_2929: Protein translocase subunit SecE [K03073]
  PC2016_2209: Preprotein translocase subunit SecG [K03075]
  PC2016_0229: preprotein translocase subunit SecY [K03076]
  PC2016_2850: Preprotein translocase subunit YajC [K03210]
  PC2016_3176: Membrane protein insertase YidC [K03217]
  PC2016_0316: Protein translocase subunit SecA [K03070; EC 7.4.2.8]
  PC2016_2815: Cell division transporter substrate-binding protein [K03110]
  PC2016_2805: Protein-export protein SecB [K03071]
  PC2016_2289: signal recognition particle protein [K03106; EC 3.6.5.4]
  PC2016_0091: Sec-independent protein translocase protein TatA [K03116]
  PC2016_0090: sec-independent protein translocase protein TatB [K03117]
  PC2016_0089: sec-independent protein translocase protein TatC [K03118]
  PC2016_3643: type VI secretion protein Rhs [K11904]
  PC2016_3644: hemolysin D [K11903]
  PC2016_3659: type VI secretion protein VasD [K11906]
  PC2016_3656: type VI secretion protein VasK [K11891]
  PC2016_3657: type VI secretion protein [K11892]
  PC2016_3645: ClpV1 family T6SS ATPase [K11907]
  PC2016_3660: hypothetical protein [K11913]
  PC2016_3654: serine/threonine protein phosphatase [K11915; EC 3.1.3.16]
